Pathway: Riboflavin metabolism - Companilactobacillus crustorum
KEGG pathway lct00740
Organism: Companilactobacillus crustorum (Prokaryotes > Bacteria > Bacilli > Companilactobacillus)
Projected from a reference pathway through KEGG orthologs, so not all of it need apply to this organism.
Class: Metabolism > Metabolism of cofactors and vitamins

Reactions
- 5-Amino-6-(5'-phospho-D-ribitylamino)uracil => 5-Amino-6-(1-D-ribitylamino)uracil. 5-Amino-6-(5'-phospho-D-ribitylamino)uracil + H2O <=> 5-Amino-6-(1-D-ribitylamino)uracil + Orthophosphate (R07280, EC 3.1.3.104). Catalysed by FMN hydrolase / 5-amino-6-(5-phospho-D-ribitylamino)uracil phosphatase: BI355_0695, BI355_0727.
- Riboflavin => FMN. ATP + Riboflavin <=> ADP + FMN (R00549, EC 2.7.1.26). Catalysed by riboflavin kinase / FMN adenylyltransferase: BI355_0906.
- FMN => FAD. ATP + FMN <=> Diphosphate + FAD (R00161, EC 2.7.7.2). Catalysed by riboflavin kinase / FMN adenylyltransferase: BI355_0906.
- FMN => Riboflavin. FMN + H2O <=> Riboflavin + Orthophosphate (R00548, EC 3.1.3.102). Catalysed by FMN hydrolase / 5-amino-6-(5-phospho-D-ribitylamino)uracil phosphatase: BI355_0695, BI355_0727.
- FMN => Reduced FMN. Reduced FMN + NADP+ <=> FMN + NADPH + H+ (R05706, EC 1.5.1.38). Catalysed by FMN reductase (NADPH): BI355_1349.
- Dimethylallyl diphosphate => Dimethylallyl phosphate. Dimethylallyl diphosphate + H2O <=> Dimethylallyl phosphate + Orthophosphate (R12896, EC 3.6.1.-). Catalysed by ADP-ribose diphosphatase: BI355_1280.
